Organism: Solanum tuberosum
Source: MapMan bin assignment (PLAZA 5.0)

Genes assigned to this bin (2):
- LOC102599224 (cytochrome b-c1 complex subunit 9)
- PGSC0003DMG400026342

MapMan bin: Cellular respiration > oxidative phosphorylation > cytochrome c reductase complex > component QCR9
Identifier: 2.4.3.8
Parent bin: Cellular respiration > oxidative phosphorylation > cytochrome c reductase complex
